Organism: Rattus norvegicus (translated from human by orthology)
Evidence: text mining, prediction, high-throughput screens or automatic expansion of pathway diagrams; not curated as such by hand

Text-mined or predicted regulation:
1. Transcription factors without a cited paper, each regulates transcription of [this gene product]: A0A8I5ZMQ8, Egr1, Fos, Hnf4a, Mitf, Tfap2c [PAZAR, DoRothEA confidence D]

Target: Nptxr
Identifier: F1LSY2